Pyruvate fermentation in Bifidobacterium gallicum DSM 20093 = LMG 11596

Class: Fermentation. Proteins placed by automatic annotation (unreviewed entries).

Sub-pathway: formate from pyruvate
Step 1 of 1: formate C-acetyltransferase (EC 2.3.1.54). Genes: BGLCM_1518 (D1NRY1)
  formate + acetyl-CoA = pyruvate + CoA [RHEA:11844]
